L-histidine biosynthesis in Celeribacter neptunius

Class: Amino-acid biosynthesis. Proteins placed by automatic annotation (unreviewed entries).

Sub-pathway: L-histidine from 5-phospho-alpha-D-ribose 1-diphosphate
Step 1 of 9: ATP phosphoribosyltransferase (EC 2.4.2.17). Genes: SAMN04487991_1791 (A0A1I3QEM2)
  1-(5-phospho-beta-D-ribosyl)-ATP + diphosphate = 5-phospho-alpha-D-ribose 1-diphosphate + ATP [RHEA:18473]
Step 2 of 9: phosphoribosyl-ATP diphosphatase (EC 3.6.1.31). Genes: hisE (SAMN04487991_1656, A0A1I3PGE7)
  1-(5-phospho-beta-D-ribosyl)-ATP + H2O = 1-(5-phospho-beta-D-ribosyl)-5'-AMP + diphosphate + H(+) [RHEA:22828]
Step 3 of 9: phosphoribosyl-AMP cyclohydrolase (EC 3.5.4.19); phosphoribosyl-ATP diphosphatase (EC 3.6.1.31). Genes: hisI (SAMN04487991_0823, A0A1I3KX49)
  1-(5-phospho-beta-D-ribosyl)-5'-AMP + H2O = 1-(5-phospho-beta-D-ribosyl)-5-[(5-phospho-beta-D-ribosylamino)methylideneamino]imidazole-4-carboxamide [RHEA:20049]
  1-(5-phospho-beta-D-ribosyl)-ATP + H2O = 1-(5-phospho-beta-D-ribosyl)-5'-AMP + diphosphate + H(+) [RHEA:22828]
Step 4 of 9: 1-(5-phosphoribosyl)-5-[(5-phosphoribosylamino)methylideneamino]imidazole-4-carboxamide isomerase (EC 5.3.1.16). Genes: hisA (SAMN04487991_1651, A0A1I3PEJ0)
  1-(5-phospho-beta-D-ribosyl)-5-[(5-phospho-beta-D-ribosylamino)methylideneamino]imidazole-4-carboxamide = 5-[(5-phospho-1-deoxy-D-ribulos-1-ylimino)methylamino]-1-(5-phospho-beta-D-ribosyl)imidazole-4-carboxamide [RHEA:15469]
Step 5 of 9: imidazole glycerol-phosphate synthase (EC 4.3.2.10). Genes: hisF (SAMN04487991_1655, A0A1I3PEY9)
  5-[(5-phospho-1-deoxy-D-ribulos-1-ylimino)methylamino]-1-(5-phospho-beta-D-ribosyl)imidazole-4-carboxamide + L-glutamine = D-erythro-1-(imidazol-4-yl)glycerol 3-phosphate + 5-amino-1-(5-phospho-beta-D-ribosyl)imidazole-4-carboxamide + L-glutamate + H(+) [RHEA:24793]
Step 5 of 9: imidazole glycerol-phosphate synthase (EC 4.3.2.10); glutaminase (EC 3.5.1.2). Genes: hisH (SAMN04487991_1649, A0A1I3PEQ3)
  5-[(5-phospho-1-deoxy-D-ribulos-1-ylimino)methylamino]-1-(5-phospho-beta-D-ribosyl)imidazole-4-carboxamide + L-glutamine = D-erythro-1-(imidazol-4-yl)glycerol 3-phosphate + 5-amino-1-(5-phospho-beta-D-ribosyl)imidazole-4-carboxamide + L-glutamate + H(+) [RHEA:24793]
  L-glutamine + H2O = L-glutamate + NH4(+) [RHEA:15889]
Step 6 of 9: imidazoleglycerol-phosphate dehydratase (EC 4.2.1.19). Genes: hisB (SAMN04487991_1648, A0A1I3PEN7)
  D-erythro-1-(imidazol-4-yl)glycerol 3-phosphate = 3-(imidazol-4-yl)-2-oxopropyl phosphate + H2O [RHEA:11040]
Step 7 of 9: histidinol-phosphate transaminase (EC 2.6.1.9). Genes: hisC (SAMN04487991_3524, A0A1I3W0Z7)
  L-histidinol phosphate + 2-oxoglutarate = 3-(imidazol-4-yl)-2-oxopropyl phosphate + L-glutamate [RHEA:23744]
Step 9 of 9: histidinol dehydrogenase (EC 1.1.1.23). Genes: hisD (SAMN04487991_2905, A0A1I3TZF6)
  L-histidinol + 2 NAD(+) + H2O = L-histidine + 2 NADH + 3 H(+) [RHEA:20641]
